Pathway: DNA replication - Vagococcus luciliae
KEGG pathway vlc03030
Organism: Vagococcus luciliae (Prokaryotes > Bacteria > Bacilli > Vagococcus)
Genes are placed on KEGG's reference pathway by orthology. The organism may not use every step.
Class: Genetic Information Processing > Replication and repair

[Genes]
* polC_2 (G314FT_15030): DNA polymerase III PolC-type [K02342; EC 2.7.7.7]
* dnaE (G314FT_17240): DNA polymerase III subunit alpha [K02337; EC 2.7.7.7]
* polC_1 (G314FT_12200): DNA polymerase III PolC-type [K03763; EC 2.7.7.7]
* ruvB_2 (G314FT_12780): Holliday junction ATP-dependent DNA helicase RuvB [K02343; EC 2.7.7.7]
* G314FT_12830: hypothetical protein [K02341; EC 2.7.7.7]
* yqeN (G314FT_12020): putative protein YqeN [K02340; EC 2.7.7.7]
* dnaN (G314FT_05050): Beta sliding clamp [K02338; EC 2.7.7.7]
* dnaC (G314FT_04950): Replicative DNA helicase [K02314; EC 5.6.2.3]
* dnaG (G314FT_16160): DNA primase [K02316; EC 2.7.7.101]
* ssb (G314FT_04980): Single-stranded DNA-binding protein [K03111]
* rnhA (G314FT_19180): 14.7 kDa ribonuclease H-like protein [K03469; EC 3.1.26.4]
* rnhB (G314FT_14250): Ribonuclease HII [K03470; EC 3.1.26.4]
* rnhC (G314FT_01280): Ribonuclease HIII [K03471; EC 3.1.26.4]
* polA (G314FT_15510): DNA polymerase I [K02335; EC 2.7.7.7]
* ligA (G314FT_14590): DNA ligase [K01972; EC 6.5.1.2]
